Organism: Myotis lucifugus. Proteins placed by automatic annotation (unreviewed entries).

Sub-pathway: S-methyl-5-thio-alpha-D-ribose 1-phosphate from S-methyl-5'-thioadenosine (phosphorylase route)
Step 1 of 1: S-methyl-5'-thioadenosine phosphorylase (EC 2.4.2.28). Genes: MTAP (G1PPY9)
  S-methyl-5'-thioadenosine + phosphate = 5-(methylsulfanyl)-alpha-D-ribose 1-phosphate + adenine [RHEA:11852]

Sub-pathway: L-methionine from S-methyl-5-thio-alpha-D-ribose 1-phosphate
Step 1 of 6: S-methyl-5-thioribose-1-phosphate isomerase (EC 5.3.1.23). Genes: MRI1 (G1P354)
  5-(methylsulfanyl)-alpha-D-ribose 1-phosphate = 5-(methylsulfanyl)-D-ribulose 1-phosphate [RHEA:19989]
Step 2 of 6: methylthioribulose 1-phosphate dehydratase (EC 4.2.1.109). Genes: APIP (G1PT00)
  5-(methylsulfanyl)-D-ribulose 1-phosphate = 5-methylsulfanyl-2,3-dioxopentyl phosphate + H2O [RHEA:15549]
Step 3 of 6: acireductone synthase (EC 3.1.3.77). Genes: ENOPH1 (G1PQ30)
  5-methylsulfanyl-2,3-dioxopentyl phosphate + H2O = 1,2-dihydroxy-5-(methylsulfanyl)pent-1-en-3-one + phosphate [RHEA:21700]

Pathway: L-methionine biosynthesis via salvage pathway (amino-acid biosynthesis) in Myotis lucifugus.
